Pathway: Pyrimidine metabolism - Panicum virgatum (switchgrass)
KEGG pathway pvir00240
Organism: Panicum virgatum (switchgrass) (Eukaryotes > Plants > Monocots > Grass family)
Derived from the reference map by orthology, which does not show that the pathway is active here.
Class: Metabolism > Nucleotide metabolism

Pyrimidine degradation, uracil => beta-alanine, thymine => 3-aminoisobutanoate (module M00046, complete in this genome):
Step 1: Uracil <=> 5,6-Dihydrouracil. 5,6-Dihydrouracil + NADP+ <=> Uracil + NADPH + H+ (R00978, EC 1.3.1.2). Catalysed by dihydropyrimidine dehydrogenase (NADP+): 120641111, 120657171.
Step 2: 5,6-Dihydrouracil <=> 3-Ureidopropionate. 5,6-Dihydrouracil + H2O <=> 3-Ureidopropionate (R02269, EC 3.5.2.2). Catalysed by dihydropyrimidinase: 120673300, 120708404.
Step 3: 3-Ureidopropionate => beta-Alanine. 3-Ureidopropionate + H2O <=> beta-Alanine + CO2 + Ammonia (R00905, EC 3.5.1.6). Catalysed by beta-ureidopropionase: 120688178, 120658355.
Step 4: New starting compound: Thymine <=> (R)-5,6-Dihydrothymine. (R)-5,6-Dihydrothymine + NADP+ <=> Thymine + NADPH + H+ (R01415, EC 1.3.1.2). Catalysed by dihydropyrimidine dehydrogenase (NADP+): 120641111, 120657171.
Step 5: (R)-5,6-Dihydrothymine <=> (R)-3-Ureidoisobutyrate. (R)-5,6-Dihydrothymine + H2O <=> (R)-3-Ureidoisobutyrate (R03055, EC 3.5.2.2). Catalysed by dihydropyrimidinase: 120673300, 120708404.
Step 6: (R)-3-Ureidoisobutyrate => (R)-3-Amino-2-methylpropanoate. (R)-3-Ureidoisobutyrate + H2O <=> (R)-3-Amino-2-methylpropanoate + CO2 + Ammonia (R04666, EC 3.5.1.6). Catalysed by beta-ureidopropionase: 120688178, 120658355.

Pyrimidine deoxyribonucleotide biosynthesis, UDP => dTTP (module M00938, complete in this genome):
Step 1: UDP => dUDP. dUDP + Thioredoxin disulfide + H2O <=> Thioredoxin + UDP (R02018, EC 1.17.4.1). Catalysed by ribonucleoside-diphosphate reductase subunit M1: 120669958, 120702745, 120657530, 120645405, 120669041; ribonucleoside-diphosphate reductase subunit M2: 120670568, 120642514, 120704674, 120651599, 120697028, 120683113.
Step 2: dUDP <=> dUTP. ATP + dUDP <=> ADP + dUTP (R02331, EC 2.7.4.6). Catalysed by nucleoside-diphosphate kinase: 120699725, 120700411, 120688155, 120688388, 120661373, 120661380, 120664396, 120650174, 120651644, 120666414.
Step 3: dUTP => dUMP. dUTP + H2O <=> dUMP + Diphosphate (R02100, EC 3.6.1.23). Catalysed by dUTP diphosphatase: 120648388, 120693082.
Step 4: dUMP => dTMP. dUMP + 5,10-Methylenetetrahydrofolate <=> Dihydrofolate + dTMP (R02101, EC 2.1.1.45). Catalysed by dihydrofolate reductase / thymidylate synthase: 120685347, 120670599, 120644352.
Step 5: dTMP => dTDP. ATP + dTMP <=> ADP + dTDP (R02094, EC 2.7.4.9). Catalysed by dTMP kinase: 120661980, 120692915, 120694653.
Step 6: dTDP <=> dTTP. ATP + dTDP <=> ADP + dTTP (R02093, EC 2.7.4.6). Catalysed by nucleoside-diphosphate kinase: 120699725, 120700411, 120688155, 120688388, 120661373, 120661380, 120664396, 120650174, 120651644, 120666414.

Pyrimidine ribonucleotide biosynthesis, UMP => UDP/UTP,CDP/CTP (module M00052, complete in this genome):
Step 1: UMP <=> UDP. ATP + UMP <=> ADP + UDP (R00158, EC 2.7.4.14, 2.7.4.22). Catalysed by uridylate kinase: 120702583; UMP-CMP kinase: 120670647, 120657370, 120643873, 120704026, 120662417, 120682345, 120697264, 120639565.
Step 2: UDP <=> UTP. ATP + UDP <=> ADP + UTP (R00156, EC 2.7.4.6). Catalysed by nucleoside-diphosphate kinase: 120699725, 120700411, 120688155, 120688388, 120661373, 120661380, 120664396, 120650174, 120651644, 120666414.
Step 3: UTP => CTP. ATP + UTP + Ammonia <=> ADP + Orthophosphate + CTP (R00571, EC 6.3.4.2). Catalysed by CTP synthase: 120699768, 120673067, 120673188, 120707417, 120664570, 120710023, 120666458, 120697780. Alternatively: ATP + UTP + L-Glutamine + H2O <=> ADP + Orthophosphate + CTP + L-Glutamate (R00573, EC 6.3.4.2). Catalysed by CTP synthase: 120699768, 120673067, 120673188, 120707417, 120664570, 120710023, 120666458, 120697780.
Step 4: CTP <=> CDP. ATP + CDP <=> ADP + CTP (R00570, EC 2.7.4.6). Catalysed by nucleoside-diphosphate kinase: 120699725, 120700411, 120688155, 120688388, 120661373, 120661380, 120664396, 120650174, 120651644, 120666414.

Deoxyribonucleotide biosynthesis, ADP/GDP/CDP/UDP => dATP/dGTP/dCTP/dUTP (module M00053, complete in this genome):
Step 1: ADP => dADP. dADP + Thioredoxin disulfide + H2O <=> Thioredoxin + ADP (R02017, EC 1.17.4.1). Catalysed by ribonucleoside-diphosphate reductase subunit M1: 120669958, 120702745, 120657530, 120645405, 120669041; ribonucleoside-diphosphate reductase subunit M2: 120670568, 120642514, 120704674, 120651599, 120697028, 120683113.
Step 2: dADP => dATP. ATP + dADP <=> ADP + dATP (R01137, EC 2.7.4.6). Catalysed by nucleoside-diphosphate kinase: 120699725, 120700411, 120688155, 120688388, 120661373, 120661380, 120664396, 120650174, 120651644, 120666414.
Step 3: New starting compound: GDP => dGDP. dGDP + Thioredoxin disulfide + H2O <=> GDP + Thioredoxin (R02019, EC 1.17.4.1). Catalysed by ribonucleoside-diphosphate reductase subunit M1: 120669958, 120702745, 120657530, 120645405, 120669041; ribonucleoside-diphosphate reductase subunit M2: 120670568, 120642514, 120704674, 120651599, 120697028, 120683113.
Step 4: dGDP => dGTP. ATP + dGDP <=> ADP + dGTP (R01857, EC 2.7.4.6). Catalysed by nucleoside-diphosphate kinase: 120699725, 120700411, 120688155, 120688388, 120661373, 120661380, 120664396, 120650174, 120651644, 120666414.
Step 5: New starting compound: CDP => dCDP. dCDP + Thioredoxin disulfide + H2O <=> Thioredoxin + CDP (R02024, EC 1.17.4.1). Catalysed by ribonucleoside-diphosphate reductase subunit M1: 120669958, 120702745, 120657530, 120645405, 120669041; ribonucleoside-diphosphate reductase subunit M2: 120670568, 120642514, 120704674, 120651599, 120697028, 120683113.
Step 6: dCDP <=> dCTP. ATP + dCDP <=> ADP + dCTP (R02326, EC 2.7.4.6). Catalysed by nucleoside-diphosphate kinase: 120699725, 120700411, 120688155, 120688388, 120661373, 120661380, 120664396, 120650174, 120651644, 120666414.
Step 7: New starting compound: UDP => dUDP. Reaction R02018 (120669958, 120702745, 120657530, 120645405, 120669041, 120670568, 120642514, 120704674, 120651599, 120697028, 120683113), as in step 1 of module M00938.
Step 8: dUDP <=> dUTP. Reaction R02331 (120699725, 120700411, 120688155, 120688388, 120661373, 120661380, 120664396, 120650174, 120651644, 120666414), as in step 2 of module M00938.

Further reactions:
- L-Glutamine => Carbamoyl phosphate. 2 ATP + L-Glutamine + HCO3- + H2O <=> 2 ADP + Orthophosphate + L-Glutamate + Carbamoyl phosphate (R00575, EC 6.3.5.5). Catalysed by carbamoyl-phosphate synthase large subunit: 120676624, 120709600; carbamoyl-phosphate synthase small subunit: 120656973, 120649728.
- Carbamoyl phosphate => N-Carbamoyl-L-aspartate. Carbamoyl phosphate + L-Aspartate <=> Orthophosphate + N-Carbamoyl-L-aspartate (R01397, EC 2.1.3.2). Catalysed by aspartate carbamoyltransferase catalytic subunit: 120679407, 120711948.
- N-Carbamoyl-L-aspartate <=> (S)-Dihydroorotate. (S)-Dihydroorotate + H2O <=> N-Carbamoyl-L-aspartate (R01993, EC 3.5.2.3). Catalysed by dihydroorotase: 120672679, 120708029.
- (S)-Dihydroorotate <=> Orotate. (S)-Dihydroorotate + Quinone <=> Orotate + Hydroquinone (R01868, EC 1.3.5.2). Catalysed by dihydroorotate dehydrogenase: 120642108, 120683035.
- Orotate + 5-Phospho-alpha-D-ribose 1-diphosphate <=> Orotidine 5'-phosphate. Orotidine 5'-phosphate + Diphosphate <=> Orotate + 5-Phospho-alpha-D-ribose 1-diphosphate (R01870, EC 2.4.2.10). Catalysed by uridine monophosphate synthetase: 120673561, 120673562, 120709260.
- Orotidine 5'-phosphate => UMP. Orotidine 5'-phosphate <=> UMP + CO2 (R00965, EC 4.1.1.23). Catalysed by uridine monophosphate synthetase: 120673561, 120673562, 120709260.
- Uracil => UMP. UMP + Diphosphate <=> Uracil + 5-Phospho-alpha-D-ribose 1-diphosphate (R00966, EC 2.4.2.9). Catalysed by uracil phosphoribosyltransferase: 120665278, 120698483.
- UMP => Uridine. UMP + H2O <=> Uridine + Orthophosphate (R00963, EC 3.1.3.5). Catalysed by 5'/3'-nucleotidase: 120675345, 120707802, 120695054, 120665614, 120665622.
- Uridine => UMP. ATP + Uridine <=> ADP + UMP (R00964, EC 2.7.1.48). Catalysed by uridine kinase: 120700266, 120656972, 120661170, 120678799, 120649751, 120695791, 120667153, 120712955.
- Uracil <=> Pseudouridine 5'-phosphate. Uracil + D-Ribose 5-phosphate <=> Pseudouridine 5'-phosphate + H2O (R01055, EC 4.2.1.70). Catalysed by pseudouridylate synthase: 120687425, 120649025.
- Uridine => UMP. UTP + Uridine <=> UDP + UMP (R00967). Catalysed by uridine kinase: 120700266, 120656972, 120661170, 120678799, 120649751, 120695791, 120667153, 120712955.
- Uridine => UMP. GTP + Uridine <=> GDP + UMP (R00968, EC 2.7.1.48). Catalysed by uridine kinase: 120700266, 120656972, 120661170, 120678799, 120649751, 120695791, 120667153, 120712955.
- Uridine => UMP. ITP + Uridine <=> IDP + UMP (R00970). Catalysed by uridine kinase: 120700266, 120656972, 120661170, 120678799, 120649751, 120695791, 120667153, 120712955.
- Uridine => Uracil. Uridine + H2O <=> Uracil + D-Ribose (R01080, EC 3.2.2.3). Catalysed by uridine nucleosidase: 120706331, 120671281, 120660001, 120679052, 120713084, 120676505.
- Uridine => UMP. dGTP + Uridine <=> dGDP + UMP (R01880). Catalysed by uridine kinase: 120700266, 120656972, 120661170, 120678799, 120649751, 120695791, 120667153, 120712955.
- Uridine => UMP. dTTP + Uridine <=> dTDP + UMP (R02097). Catalysed by uridine kinase: 120700266, 120656972, 120661170, 120678799, 120649751, 120695791, 120667153, 120712955.
- Uridine => UMP. dCTP + Uridine <=> dCDP + UMP (R02327). Catalysed by uridine kinase: 120700266, 120656972, 120661170, 120678799, 120649751, 120695791, 120667153, 120712955.
- Uridine => UMP. dUTP + Uridine <=> dUDP + UMP (R02332). Catalysed by uridine kinase: 120700266, 120656972, 120661170, 120678799, 120649751, 120695791, 120667153, 120712955.
- UDP => UMP. UDP + H2O <=> UMP + Orthophosphate (R00155, EC 3.6.1.5). Catalysed by apyrase: 120689802, 120677730, 120652209, 120712452; apyrase: 120640972, 120686063, 120688382, 120643891, 120643954, 120643955, 120643957, 120662197, 120694878, 120652492.
- dUMP => dUDP. ATP + dUMP <=> ADP + dUDP (R02098, EC 2.7.4.9). Catalysed by dTMP kinase: 120661980, 120692915, 120694653.
- dUMP => Deoxyuridine. dUMP + H2O <=> Deoxyuridine + Orthophosphate (R02102, EC 3.1.3.5, 3.1.3.89). Catalysed by 5'/3'-nucleotidase: 120675345, 120707802, 120695054, 120665614, 120665622; 5'-deoxynucleotidase: 120654835, 120671513, 120676850, 120709954, 120681125.
- Deoxyuridine => dUMP. ATP + Deoxyuridine <=> ADP + dUMP (R02099, EC 2.7.1.21). Catalysed by thymidine kinase: 120651943.
- dTMP => Thymidine. dTMP + H2O <=> Thymidine + Orthophosphate (R01569, EC 3.1.3.5, 3.1.3.89). Catalysed by 5'/3'-nucleotidase: 120675345, 120707802, 120695054, 120665614, 120665622; 5'-deoxynucleotidase: 120654835, 120671513, 120676850, 120709954, 120681125.
- Thymidine => dTMP. ATP + Thymidine <=> ADP + dTMP (R01567, EC 2.7.1.21). Catalysed by thymidine kinase: 120651943.
- dTDP => dTMP. dTDP + H2O <=> dTMP + Orthophosphate (R02092, EC 3.6.1.5). Catalysed by apyrase: 120689802, 120677730, 120652209, 120712452; apyrase: 120640972, 120686063, 120688382, 120643891, 120643954, 120643955, 120643957, 120662197, 120694878, 120652492.
- dTTP => dTDP. dTTP + H2O <=> dTDP + Orthophosphate (R02095, EC 3.6.1.5). Catalysed by apyrase: 120689802, 120677730, 120652209, 120712452; apyrase: 120640972, 120686063, 120688382, 120643891, 120643954, 120643955, 120643957, 120662197, 120694878, 120652492.
- dTTP => dTMP. dTTP + H2O <=> dTMP + Diphosphate (R11323, EC 3.6.1.9). Catalysed by ectonucleotide pyrophosphatase/phosphodiesterase family member 1/3: 120673643.
- UTP => UDP. UTP + H2O <=> UDP + Orthophosphate (R00159, EC 3.6.1.5). Catalysed by apyrase: 120689802, 120677730, 120652209, 120712452; apyrase: 120640972, 120686063, 120688382, 120643891, 120643954, 120643955, 120643957, 120662197, 120694878, 120652492.
- UTP => UMP. UTP + H2O <=> UMP + Diphosphate (R00662, EC 3.6.1.9). Catalysed by ectonucleotide pyrophosphatase/phosphodiesterase family member 1/3: 120673643.
- CTP => CMP. CTP + H2O <=> CMP + Diphosphate (R00515, EC 3.6.1.9). Catalysed by ectonucleotide pyrophosphatase/phosphodiesterase family member 1/3: 120673643.
- Cytidine => CMP. ATP + Cytidine <=> ADP + CMP (R00513, EC 2.7.1.48). Catalysed by uridine kinase: 120700266, 120656972, 120661170, 120678799, 120649751, 120695791, 120667153, 120712955.
- CMP => Cytidine. CMP + H2O <=> Cytidine + Orthophosphate (R00511, EC 3.1.3.5, 3.1.3.91). Catalysed by 5'/3'-nucleotidase: 120675345, 120707802, 120695054, 120665614, 120665622; 7-methylguanosine nucleotidase: 120691562, 120650229.
- Cytidine => CMP. UTP + Cytidine <=> UDP + CMP (R00516). Catalysed by uridine kinase: 120700266, 120656972, 120661170, 120678799, 120649751, 120695791, 120667153, 120712955.
- CMP <=> CDP. ATP + CMP <=> ADP + CDP (R00512, EC 2.7.4.14). Catalysed by UMP-CMP kinase: 120670647, 120657370, 120643873, 120704026, 120662417, 120682345, 120697264, 120639565.
- CDP => CMP. CDP + H2O <=> CMP + Orthophosphate (R00514, EC 3.6.1.5). Catalysed by apyrase: 120689802, 120677730, 120652209, 120712452; apyrase: 120640972, 120686063, 120688382, 120643891, 120643954, 120643955, 120643957, 120662197, 120694878, 120652492.
- dCTP => dCMP. dCTP + H2O <=> dCMP + Diphosphate (R01668, EC 3.6.1.12). Catalysed by dCTP diphosphatase: 120640577, 120655733, 120701761, 120642569, 120682616.
- dCMP => dUMP. dCMP + H2O <=> dUMP + Ammonia (R01663, EC 3.5.4.12). Catalysed by dCMP deaminase: 120708157.
- dCMP => Deoxycytidine. dCMP + H2O <=> Deoxycytidine + Orthophosphate (R01664, EC 3.1.3.5, 3.1.3.89). Catalysed by 5'/3'-nucleotidase: 120675345, 120707802, 120695054, 120665614, 120665622; 5'-deoxynucleotidase: 120654835, 120671513, 120676850, 120709954, 120681125.
- dCMP <=> dCDP. ATP + dCMP <=> ADP + dCDP (R01665, EC 2.7.4.14). Catalysed by UMP-CMP kinase: 120670647, 120657370, 120643873, 120704026, 120662417, 120682345, 120697264, 120639565.
- 2'-Deoxy-5-hydroxymethylcytidine-5'-diphosphate => 2'-Deoxy-5-hydroxymethylcytidine-5'-triphosphate. 2'-Deoxy-5-hydroxymethylcytidine-5'-diphosphate + ATP <=> 2'-Deoxy-5-hydroxymethylcytidine-5'-triphosphate + ADP (R00139, EC 2.7.4.6). Catalysed by nucleoside-diphosphate kinase: 120699725, 120700411, 120688155, 120688388, 120661373, 120661380, 120664396, 120650174, 120651644, 120666414.
- Deoxycytidine => Deoxyuridine. Deoxycytidine + H2O <=> Deoxyuridine + Ammonia (R02485, EC 3.5.4.5). Catalysed by cytidine deaminase: 120675378, 120707821.
- Cytidine => CMP. GTP + Cytidine <=> GDP + CMP (R00517, EC 2.7.1.48). Catalysed by uridine kinase: 120700266, 120656972, 120661170, 120678799, 120649751, 120695791, 120667153, 120712955.
- Cytidine => CMP. dATP + Cytidine <=> dADP + CMP (R01548). Catalysed by uridine kinase: 120700266, 120656972, 120661170, 120678799, 120649751, 120695791, 120667153, 120712955.
- Cytidine => Uridine. Cytidine + H2O <=> Uridine + Ammonia (R01878, EC 3.5.4.5). Catalysed by cytidine deaminase: 120675378, 120707821.
- Cytidine => CMP. dGTP + Cytidine <=> dGDP + CMP (R02091). Catalysed by uridine kinase: 120700266, 120656972, 120661170, 120678799, 120649751, 120695791, 120667153, 120712955.
- Cytidine => CMP. dCTP + Cytidine <=> dCDP + CMP (R02371). Catalysed by uridine kinase: 120700266, 120656972, 120661170, 120678799, 120649751, 120695791, 120667153, 120712955.
- Cytidine => CMP. dUTP + Cytidine <=> dUDP + CMP (R02372). Catalysed by uridine kinase: 120700266, 120656972, 120661170, 120678799, 120649751, 120695791, 120667153, 120712955.
- CTP => CDP. CTP + H2O <=> CDP + Orthophosphate (R00569, EC 3.6.1.5). Catalysed by apyrase: 120689802, 120677730, 120652209, 120712452; apyrase: 120640972, 120686063, 120688382, 120643891, 120643954, 120643955, 120643957, 120662197, 120694878, 120652492.
- 3'-UMP => Uridine. 3'-UMP + H2O <=> Uridine + Orthophosphate (R01877, EC 3.1.3.6). Catalysed by 5'/3'-nucleotidase: 120675345, 120707802, 120695054, 120665614, 120665622.
- 3'-CMP => Cytidine. 3'-CMP + H2O <=> Cytidine + Orthophosphate (R02370, EC 3.1.3.6). Catalysed by 5'/3'-nucleotidase: 120675345, 120707802, 120695054, 120665614, 120665622.

Compounds on the reference map, across all species:
UDP; DNA; RNA; CMP; CTP; L-Glutamine; UTP; Urea; beta-Alanine; UMP; Uracil; CDP; 5-Phospho-alpha-D-ribose 1-diphosphate; Carbamoyl phosphate; Thymine; Thymidine; 3-Oxopropanoate; dCMP; Orotate; Uridine; (S)-Dihydroorotate; dTDP; dTMP; dUMP; Cytosine; Malonate; 5,6-Dihydrouracil; N-Carbamoyl-L-aspartate; dCTP; dTTP; dUTP; Cytidine; Deoxyuridine; 2-Deoxy-D-ribose 1-phosphate; dCDP; Barbiturate; Deoxycytidine; 3',5'-Cyclic CMP; 3-Hydroxypropanoate; Orotidine 5'-phosphate; Pseudouridine 5'-phosphate; (R)-3-Amino-2-methylpropanoate; dUDP; 3'-UMP; Carbamate; Pseudouridine; Methylmalonate; 2',3'-Cyclic CMP; 2',3'-Cyclic UMP; 5-Methylcytosine; 3-Ureidopropionate; 5-Hydroxymethyldeoxycytidylate; 5-Methylbarbiturate; 3'-CMP; P1,P4-Bis(5'-uridyl) tetraphosphate; 2'-Deoxy-5-hydroxymethylcytidine-5'-diphosphate; 2'-Deoxy-5-hydroxymethylcytidine-5'-triphosphate; 3-Oxo-3-ureidopropanoate; (Z)-3-Ureidoacrylate peracid; (Z)-3-Peroxyaminoacrylate; Aminoacrylate; Ureidoacrylate; 3-Oxo-3-ureidoisobutyrate; (R)-5,6-Dihydrothymine; (R)-3-Ureidoisobutyrate; 3',5'-Cyclic UMP

Modules complete in this genome:
- Pyrimidine degradation, uracil => beta-alanine, thymine => 3-aminoisobutanoate (M00046)
- Pyrimidine ribonucleotide biosynthesis, UMP => UDP/UTP,CDP/CTP (M00052)
- Deoxyribonucleotide biosynthesis, ADP/GDP/CDP/UDP => dATP/dGTP/dCTP/dUTP (M00053)
- Pyrimidine deoxyribonucleotide biosynthesis, UDP => dTTP (M00938)

Related pathways:
- Pentose phosphate pathway; Arginine biosynthesis; Alanine, aspartate and glutamate metabolism; Valine, leucine and isoleucine degradation; beta-Alanine metabolism
